One subsystem of EMBL GEMs Snodgrassella alvi wkB2, a genome-scale metabolic model of Snodgrassella alvi wkB2: 4 reactions and 3 genes.
The model file names no subsystems; reactions are grouped by the subsystem or pathway that their identifiers have in BiGG, VMH, KEGG or MetaCyc, so a group may be only a fragment of its pathway.

reaction | equation | compartment | EC | gene rule | PMID
Methylglyoxal synthase | Dihydroxyacetone phosphate -> Methylglyoxal + Phosphate | cytosol | 4.2.3.3 | none (spontaneous) | -
L-Lactaldehyde:NADP+ 1-oxidoreductase | H+ + Methylglyoxal + NADPH -> L-Lactaldehyde + NADP+ | cytosol | 1.2.1.49 | SALWKB2_RS07765 | -
Lactoylglutathione lyase | Reduced glutathione + Methylglyoxal -> (R)-S-Lactoylglutathione | cytosol | 4.4.1.5 | gloA | -
Hydroxyacylglutathione hydrolase | H2O + (R)-S-Lactoylglutathione -> Reduced glutathione + H+ + D-Lactate | cytosol | 3.1.2.6 | gloB | -

Subsystem: Methylglyoxal Metabolism